A KEGG organism pathway
Organism: Enterococcus rotai (Prokaryotes > Bacteria > Bacilli > Enterococcus)
Genes are placed on KEGG's reference pathway by orthology. The organism may not use every step.
Only part of this genome's gene assignments is listed here.

[Reactions]
- Pantetheine 4'-phosphate <=> Dephospho-CoA. ATP + Pantetheine 4'-phosphate <=> Diphosphate + Dephospho-CoA (R03035, EC 2.7.7.3). Catalysed by pantetheine-phosphate adenylyltransferase: coaD (ATZ35_14210).
- Pyruvate => (S)-2-Acetolactate. (S)-2-Acetolactate + CO2 <=> 2 Pyruvate (R00226, EC 2.2.1.6). Catalysed by acetolactate synthase I/II/III large subunit: ATZ35_16365; acetolactate synthase I/III small subunit: ATZ35_16360.

Name of this pathway: Pantothenate and CoA biosynthesis - Enterococcus rotai
KEGG pathway erx00770
Class: Metabolism > Metabolism of cofactors and vitamins

[Modules complete in this genome]
- Valine/isoleucine biosynthesis, pyruvate => valine / 2-oxobutanoate => isoleucine (M00019)
